Arginine biosynthesis - Micromys minutus (European harvest mouse)
KEGG pathway mmiu00220
Organism: Micromys minutus (European harvest mouse)
The steps and any description are KEGG's general ones. This genome's genes are matched to them by orthology.
Only part of this genome's gene assignments is listed here.
Class: Metabolism > Amino acid metabolism

Reactions:
* L-Citrulline + L-Aspartate => N-(L-Arginino)succinate. ATP + L-Citrulline + L-Aspartate <=> AMP + Diphosphate + N-(L-Arginino)succinate (R01954, EC 6.3.4.5). Catalysed by argininosuccinate synthase: ASS1 (308429317).
* L-Glutamine => Carbamoyl phosphate. 2 ATP + L-Glutamine + HCO3- + H2O <=> 2 ADP + Orthophosphate + L-Glutamate + Carbamoyl phosphate (R00575, EC 6.3.5.5). Catalysed by carbamoyl-phosphate synthase / aspartate carbamoyltransferase / dihydroorotase: CAD (308423622).
* L-Arginine <=> L-Citrulline. 2 L-Arginine + 4 Oxygen + 3 NADPH + 3 H+ <=> 2 Nitric oxide + 2 L-Citrulline + 3 NADP+ + 4 H2O (R00557, EC 1.14.13.39). Catalysed by nitric-oxide synthase, brain: NOS1 (308439510); nitric-oxide synthase, inducible: NOS2 (308425799).
* L-Glutamine => Ammonia. L-Glutamine + H2O <=> L-Glutamate + Ammonia (R00256, EC 6.3.5.5). Catalysed by carbamoyl-phosphate synthase / aspartate carbamoyltransferase / dihydroorotase: CAD.
